# Dca39950 targets

Organism: Dianthus caryophyllus
Source: PlantRegMap
Method: promoter scan with the factor's binding motif, no further support

Genes with the motif in their promoter (2523):
Dca28386, Dca42055, Dca35918, Dca26865, Dca23828, Dca21693, Dca39472, Dca11788, Dca7416, Dca39556, Dca54506, Dca35740, Dca7868, Dca48491, Dca50359, Dca41532, Dca29088, Dca53997, Dca10400, Dca7067, Dca51675, Dca4427, Dca13937, Dca50517, Dca16391,
Dca49071, Dca42162, Dca62195, Dca19191, Dca11798, Dca14698, Dca22051, Dca18529, Dca61906, Dca31874, Dca56952, Dca61649, Dca33726, Dca6505, Dca18428, Dca9421, Dca24082, Dca27982, Dca10412, Dca32839, Dca26853, Dca50990, Dca50079, Dca5962, Dca16254,
Dca46611, Dca25391, Dca57559, Dca58646, Dca30659, Dca30097, Dca9841, Dca42945, Dca55350, Dca4925, Dca17942, Dca1954, Dca60852, Dca60079, Dca34640, Dca59518, Dca18359, Dca5245, Dca15346, Dca18342, Dca10160, Dca25323, Dca45722, Dca2515, Dca16920,
Dca40980, Dca38174, Dca14170, Dca1767, Dca40805, Dca10835, Dca9464, Dca37530, Dca38053, Dca17960, Dca17317, Dca611, Dca55885, Dca16049, Dca42361, Dca25617, Dca31496, Dca23399, Dca26487, Dca61263, Dca48249, Dca26928, Dca8724, Dca24143, Dca33238,
Dca46910, Dca9471, Dca26503, Dca33531, Dca29092, Dca22074, Dca35633, Dca61731, Dca62435, Dca20131, Dca31285, Dca25148, Dca54023, Dca10829, Dca61771, Dca39006, Dca46860, Dca25205, Dca24834, Dca17088, Dca12091, Dca17972, Dca4929, Dca9524, Dca36883,
Dca46463, Dca35978, Dca28703, Dca16753, Dca62040, Dca47722, Dca33164, Dca54935, Dca21638, Dca28098, Dca43228, Dca42007, Dca37214, Dca47550, Dca39116, Dca62087, Dca4114, Dca43104, Dca3399, Dca1770, Dca28612, Dca40129, Dca28731, Dca10479, Dca691,
Dca23934, Dca2793, Dca27974, Dca3719, Dca1400, Dca37324, Dca46999, Dca5916, Dca43737, Dca48621, Dca58322, Dca37207, Dca42731, Dca45974, Dca35409, Dca9219, Dca11325, Dca41772, Dca13041, Dca61808, Dca49446, Dca2288, Dca12867, Dca33106, Dca26418,
Dca35219, Dca4156, Dca12809, Dca17277, Dca48982, Dca55173, Dca41933, Dca50897, Dca31408, Dca48812, Dca29913, Dca531, Dca21955, Dca11547, Dca52956, Dca60015, Dca37419, Dca51144, Dca11190, Dca44176, Dca5552, Dca10946, Dca43042, Dca39101, Dca1292,
Dca19228, Dca50985, Dca5616, Dca52756, Dca60009, Dca49968, Dca4316, Dca33571, Dca53794, Dca17666, Dca50, Dca58887, Dca6325, Dca9532, Dca19555, Dca47402, Dca30499, Dca62108, Dca56549, Dca7921, Dca43288, Dca29254, Dca54283, Dca47001, Dca38964,
Dca22125, Dca30634, Dca1558, Dca58878, Dca34297, Dca60415, Dca29930, Dca61267, Dca1297, Dca35699, Dca57541, Dca50297, Dca5647, Dca38244, Dca34302, Dca7794, Dca26753, Dca38594, Dca33863, Dca34188, Dca16409, Dca8830, Dca55727, Dca4444, Dca21959,
Dca29626, Dca42014, Dca22211, Dca35291, Dca7579, Dca25003, Dca55007, Dca49872, Dca10867, Dca34382, Dca53733, Dca3781, Dca4917, Dca21376, Dca45143, Dca44906, Dca53896, Dca55347, Dca51628, Dca53454, Dca17853, Dca400, Dca13078, Dca53318, Dca59445,
Dca29401, Dca61937, Dca11242, Dca37680, Dca23866, Dca52306, Dca16030, Dca61083, Dca5438, Dca16815, Dca11891, Dca21403, Dca50400, Dca1234, Dca19222, Dca19818, Dca58075, Dca60174, Dca19189, Dca32249, Dca44755, Dca11828, Dca14632, Dca26353, Dca17869,
Dca8986, Dca40450, Dca59492, Dca40300, Dca4584, Dca54599, Dca61618, Dca32974, Dca33815, Dca24930, Dca28170, Dca699, Dca3139, Dca3340, Dca19398, Dca56574, Dca50812, Dca29016, Dca35620, Dca23454, Dca7869, Dca29814, Dca25181, Dca29848, Dca34256,
Dca42176, Dca11912, Dca42054, Dca29938, Dca60882, Dca20054, Dca15842, Dca33870, Dca62255, Dca857, Dca25057, Dca1066, Dca28932, Dca127, Dca43705, Dca7774, Dca47821, Dca30808, Dca48581, Dca38000, Dca61847, Dca61672, Dca38406, Dca8656, Dca25253,
Dca10438, Dca52403, Dca13729, Dca26801, Dca8870, Dca4684, Dca10848, Dca46180, Dca6560, Dca5506, Dca23860, Dca18774, Dca22894, Dca39736, Dca30871, Dca23878, Dca32013, Dca34337, Dca6870, Dca32107, Dca45473, Dca28396, Dca20214, Dca47522, Dca8170,
Dca32037, Dca42287, Dca31383, Dca32964, Dca33442, Dca11902, Dca39244, Dca26665, Dca16340, Dca30111, Dca26502, Dca58240, Dca35483, Dca27972, Dca20206, Dca21868, Dca23395, Dca17497, Dca58490, Dca38832, Dca28012, Dca61498, Dca23600, Dca7660, Dca17467,
Dca2109, Dca44632, Dca60033, Dca31044, Dca45813, Dca13751, Dca60128, Dca10577, Dca13537, Dca46997, Dca8726, Dca62061, Dca4216, Dca30861, Dca18816, Dca41094, Dca21981, Dca39888, Dca36999, Dca56660, Dca8790, Dca29470, Dca41656, Dca54081, Dca21216,
Dca59719, Dca33749, Dca55775, Dca2884, Dca28243, Dca7614, Dca692, Dca37496, Dca34985, Dca17363, Dca30797, Dca24346, Dca12336, Dca2806, Dca60692, Dca19267, Dca9562, Dca59955, Dca47343, Dca52071, Dca7259, Dca44165, Dca16527, Dca43865, Dca33173,
Dca27694, Dca29005, Dca1176, Dca2731, Dca3620, Dca9742, Dca43059, Dca55572, Dca25104, Dca16910, Dca55101, Dca16199, Dca4944, Dca20356, Dca40411, Dca49759, Dca33086, Dca23375, Dca31949, Dca34801, Dca62160, Dca3242, Dca29507, Dca35334, Dca20294,
Dca9324, Dca19607, Dca44984, Dca16431, Dca54872, Dca59267, Dca35188, Dca4838, Dca37874, Dca11933, Dca47344, Dca3054, Dca57294, Dca23728, Dca46901, Dca30708, Dca24766, Dca9657, Dca27806, Dca61202, Dca6073, Dca43435, Dca20031, Dca10280, Dca38966,
Dca18959, Dca55765, Dca75, Dca41443, Dca17392, Dca1749, Dca36935, Dca46564, Dca3498, Dca14222, Dca42440, Dca37058, Dca55763, Dca59111, Dca26077, Dca17713, Dca26862, Dca42777, Dca32587, Dca59039, Dca34426, Dca45509, Dca26314, Dca46789, Dca57705,
Dca7443, Dca51985, Dca62140, Dca11811, Dca11540, Dca13556, Dca53041, Dca32981, Dca12276, Dca32148, Dca51680, Dca62294, Dca52807, Dca22269, Dca38690, Dca59906, Dca23672, Dca23945, Dca29001, Dca29548, Dca34429, Dca4649, Dca24732, Dca60905, Dca40670,
Dca22238, Dca13867, Dca13935, Dca12024, Dca8897, Dca22442, Dca37780, Dca14922, Dca28986, Dca7097, Dca56693, Dca42671, Dca18390, Dca50091, Dca40026, Dca43797, Dca11820, Dca35156, Dca33591, Dca50779, Dca32176, Dca33840, Dca4389, Dca29649, Dca38501,
Dca57388, Dca15837, Dca49454, Dca59205, Dca35236, Dca36958, Dca5750, Dca3459, Dca55592, Dca24493, Dca52139, Dca55899, Dca26124, Dca38818, Dca11727, Dca6074, Dca12618, Dca23451, Dca43599, Dca53289, Dca29648, Dca36783, Dca36203, Dca60715, Dca25034,
Dca20597, Dca40813, Dca22998, Dca20523, Dca38294, Dca43286, Dca32336, Dca1585, Dca10393, Dca51309, Dca37503, Dca32695, Dca27599, Dca47146, Dca8741, Dca24369, Dca54425, Dca17773, Dca3041, Dca50022, Dca9667, Dca61559, Dca3734, Dca18249, Dca33790,
Dca59935, Dca7145, Dca6178, Dca3448, Dca61146, Dca44661, Dca57178, Dca32562, Dca32988, Dca33899, Dca44901, Dca53108, Dca4719, Dca12987, Dca5336, Dca17008, Dca60799, Dca39918, Dca57260, Dca32825, Dca44861, Dca29843, Dca53982, Dca5350, Dca60500,
Dca3234, Dca37781, Dca18685, Dca39334, Dca25478, Dca55022, Dca4706, Dca35854, Dca46558, Dca14726, Dca52811, Dca47150, Dca60476, Dca17062, Dca43272, Dca3323, Dca16491, Dca44988, Dca52401, Dca35875, Dca57120, Dca21929, Dca60918, Dca45534, Dca57725,
Dca61338, Dca54749, Dca31071, Dca58306, Dca6960, Dca12802, Dca40603, Dca33982, Dca28304, Dca33717, Dca26268, Dca57089, Dca36557, Dca34848, Dca32147, Dca54767, Dca25546, Dca39795, Dca1717, Dca50312, Dca16951, Dca20772, Dca55224, Dca28606, Dca6172,
Dca51971, Dca58269, Dca51622, Dca3910, Dca29666, Dca23972, Dca36925, Dca53752, Dca59724, Dca49590, Dca4436, Dca26515, Dca1848, Dca5268, Dca25802, Dca204, Dca17572, Dca21784, Dca20213, Dca44285, Dca39962, Dca4837, Dca12328, Dca49280, Dca55715,
Dca23107, Dca24454, Dca35803, Dca58188, Dca24831, Dca6040, Dca52626, Dca16415, Dca1556, Dca61362, Dca10311, Dca19105, Dca23166, Dca22208, Dca50680, Dca61753, Dca19767, Dca13273, Dca8004, Dca37752, Dca10262, Dca8738, Dca55510, Dca62169, Dca55342,
Dca46884, Dca12982, Dca61751, Dca29350, Dca31682, Dca35232, Dca7631, Dca14657, Dca34290, Dca3778, Dca30481, Dca50807, Dca4010, Dca32436, Dca1271, Dca26517, Dca61792, Dca18692, Dca29215, Dca46223, Dca9563, Dca21225, Dca30654, Dca7666, Dca22647,
Dca41283, Dca13193, Dca7587, Dca37012, Dca28049, Dca5108, Dca894, Dca19103, Dca43593, Dca3, Dca13046, Dca44173, Dca28116, Dca22242, Dca42881, Dca44626, Dca10730, Dca56583, Dca21802, Dca38990, Dca15621, Dca38054, Dca16369, Dca12510, Dca10801,
Dca55748, Dca58637, Dca57091, Dca23192, Dca28211, Dca19421, Dca55976, Dca35923, Dca2516, Dca49539, Dca16353, Dca43553, Dca18215, Dca12286, Dca45775, Dca59177, Dca55427, Dca9348, Dca6132, Dca13997, Dca11480, Dca13076, Dca35636, Dca27388, Dca18321,
Dca16902, Dca22427, Dca48651, Dca36474, Dca23277, Dca37603, Dca12679, Dca2199, Dca48961, Dca61925, Dca17498, Dca62543, Dca46514, Dca9059, Dca43271, Dca24684, Dca2690, Dca51468, Dca42216, Dca58049, Dca35223, Dca42719, Dca54643, Dca27748, Dca51780,
Dca19785, Dca19170, Dca19306, Dca15922, Dca21161, Dca30099, Dca43858, Dca34593, Dca50134, Dca56978, Dca3480, Dca50852, Dca30269, Dca44033, Dca2756, Dca37501, Dca16613, Dca312, Dca22997, Dca4976, Dca503, Dca58896, Dca43437, Dca44157, Dca20337,
Dca51299, Dca55717, Dca46969, Dca19631, Dca46811, Dca60690, Dca54254, Dca17888, Dca29100, Dca7331, Dca21833, Dca3073, Dca20023, Dca50356, Dca46252, Dca11460, Dca45033, Dca30230, Dca6324, Dca2735, Dca7522, Dca13332, Dca28433, Dca8617, Dca45941,
Dca49720, Dca44647, Dca21386, Dca50930, Dca47089, Dca42961, Dca62244, Dca60007, Dca33710, Dca60136, Dca4076, Dca250, Dca32567, Dca21920, Dca24698, Dca7918, Dca38450, Dca23351, Dca15344, Dca52708, Dca19118, Dca7749, Dca39357, Dca54837, Dca37879,
Dca19707, Dca45548, Dca14209, Dca55942, Dca26334, Dca30023, Dca40146, Dca48258, Dca18562, Dca19920, Dca53677, Dca62138, Dca46126, Dca23222, Dca20358, Dca3775, Dca41682, Dca13843, Dca53584, Dca47006, Dca11512, Dca48010, Dca7306, Dca16538, Dca19816,
Dca44486, Dca6341, Dca6161, Dca25055, Dca49041, Dca33783, Dca36041, Dca22636, Dca54105, Dca9751, Dca36343, Dca8909, Dca32561, Dca25727, Dca27857, Dca30031, Dca26986, Dca3527, Dca12005, Dca13842, Dca42115, Dca97, Dca62226, Dca35594, Dca37718,
Dca11935, Dca53092, Dca7308, Dca33216, Dca28205, Dca2202, Dca10023, Dca46475, Dca16784, Dca16088, Dca39989, Dca13185, Dca12586, Dca4517, Dca60163, Dca2046, Dca11766, Dca44745, Dca55223, Dca41145, Dca43206, Dca14397, Dca43387, Dca42219, Dca7161,
Dca32408, Dca46568, Dca19407, Dca27530, Dca23460, Dca46484, Dca39630, Dca53110, Dca46941, Dca10655, Dca2899, Dca51422, Dca7081, Dca42668, Dca52233, Dca40582, Dca61998, Dca44099, Dca8494, Dca51192, Dca52376, Dca47501, Dca58855, Dca54123, Dca48354,
Dca40707, Dca59052, Dca4354, Dca49408, Dca28218, Dca23648, Dca50503, Dca28626, Dca22416, Dca46722, Dca32140, Dca48661, Dca37150, Dca16174, Dca6930, Dca37508, Dca38211, Dca28439, Dca30082, Dca60990, Dca4791, Dca14301, Dca56545, Dca23634, Dca21877,
Dca49925, Dca48785, Dca46090, Dca13142, Dca25302, Dca47555, Dca57637, Dca35279, Dca24555, Dca23103, Dca41936, Dca53395, Dca28253, Dca33819, Dca46055, Dca19322, Dca11148, Dca22263, Dca2533, Dca23944, Dca10106, Dca50066, Dca35418, Dca60569, Dca56495,
Dca23512, Dca39603, Dca57846, Dca55199, Dca40515, Dca55473, Dca56007, Dca23571, Dca37266, Dca15806, Dca47567, Dca32593, Dca19299, Dca54141, Dca4808, Dca81, Dca51432, Dca30595, Dca23983, Dca2947, Dca18455, Dca30648, Dca48878, Dca5069, Dca35341,
Dca1504, Dca22439, Dca11043, Dca358, Dca31010, Dca34427, Dca17872, Dca53415, Dca2390, Dca41257, Dca11562, Dca13279, Dca26844, Dca52898, Dca26170, Dca31850, Dca36801, Dca35577, Dca42486, Dca14442, Dca56219, Dca29566, Dca50031, Dca38316, Dca55292,
Dca54139, Dca10559, Dca32081, Dca13019, Dca36114, Dca20882, Dca23940, Dca29748, Dca50232, Dca11830, Dca24438, Dca35004, Dca23592, Dca27059, Dca38954, Dca58671, Dca30118, Dca18697, Dca34350, Dca40802, Dca38905, Dca20130, Dca15925, Dca20824, Dca2361,
Dca57196, Dca33817, Dca21409, Dca50004, Dca24729, Dca45010, Dca29735, Dca62272, Dca37930, Dca36451, Dca30941, Dca50024, Dca30734, Dca11755, Dca49239, Dca59937, Dca37921, Dca10985, Dca41503, Dca9376, Dca33708, Dca54671, Dca50201, Dca14562, Dca19479,
Dca9326, Dca49543, Dca43305, Dca60131, Dca8371, Dca19793, Dca52931, Dca2636, Dca50992, Dca43733, Dca30006, Dca13170, Dca35022, Dca57685, Dca35414, Dca32056, Dca12616, Dca44344, Dca36344, Dca14507, Dca43078, Dca4483, Dca55604, Dca7189, Dca26374,
Dca12279, Dca21558, Dca45759, Dca31681, Dca46017, Dca58673, Dca38372, Dca53212, Dca40770, Dca46226, Dca10688, Dca19529, Dca24000, Dca50298, Dca11222, Dca29463, Dca46535, Dca44911, Dca34949, Dca35075, Dca52402, Dca22431, Dca42637, Dca41711, Dca14261,
Dca39328, Dca40002, Dca51851, Dca19903, Dca11074, Dca14582, Dca58273, Dca39142, Dca2900, Dca51977, Dca29406, Dca32797, Dca28591, Dca7479, Dca44491, Dca29803, Dca39673, Dca55295, Dca3145, Dca57280, Dca56873, Dca54316, Dca55630, Dca40495, Dca26141,
Dca14706, Dca46779, Dca34650, Dca54275, Dca26678, Dca21383, Dca36204, Dca20125, Dca23951, Dca1464, Dca367, Dca35976, Dca45187, Dca35147, Dca29487, Dca23621, Dca49157, Dca22087, Dca6595, Dca57315, Dca21389, Dca17239, Dca57838, Dca58694, Dca36662,
Dca6999, Dca11784, Dca38065, Dca12936, Dca5877, Dca43344, Dca26952, Dca1938, Dca8792, Dca2995, Dca26561, Dca61419, Dca12360, Dca6712, Dca10143, Dca22874, Dca5813, Dca8014, Dca8452, Dca50869, Dca36881, Dca23593, Dca3135, Dca3824, Dca13514,
Dca9921, Dca60155, Dca62119, Dca7052, Dca42194, Dca51721, Dca50393, Dca21485, Dca26524, Dca54092, Dca48685, Dca53416, Dca13548, Dca29520, Dca31672, Dca8031, Dca59153, Dca20123, Dca12132, Dca42004, Dca352, Dca34773, Dca28828, Dca5255, Dca21750,
Dca31165, Dca26497, Dca36012, Dca29750, Dca19243, Dca4396, Dca51379, Dca19330, Dca43692, Dca62300, Dca45447, Dca61634, Dca45251, Dca26591, Dca6337, Dca27324, Dca11208, Dca56694, Dca6087, Dca40579, Dca12442, Dca46523, Dca24726, Dca40455, Dca27589,
Dca16465, Dca24750, Dca5954, Dca31424, Dca44032, Dca7284, Dca47021, Dca17272, Dca13691, Dca48116, Dca7943, Dca29281, Dca33407, Dca20891, Dca53111, Dca1390, Dca20113, Dca3577, Dca41231, Dca26978, Dca14368, Dca55343, Dca41601, Dca10255, Dca55179,
Dca62092, Dca29495, Dca51749, Dca57201, Dca34308, Dca48797, Dca59530, Dca13552, Dca47633, Dca9311, Dca31989, Dca37050, Dca42185, Dca20779, Dca14519, Dca60054, Dca21007, Dca27790, Dca38828, Dca14361, Dca25251, Dca25540, Dca52511, Dca978, Dca16081,
Dca32790, Dca50345, Dca30815, Dca51028, Dca51398, Dca14739, Dca45263, Dca36710, Dca49402, Dca42948, Dca12849, Dca46255, Dca13423, Dca59982, Dca38768, Dca16400, Dca45124, Dca47843, Dca52596, Dca55360, Dca23474, Dca24148, Dca17830, Dca4761, Dca46196,
Dca31555, Dca37108, Dca41207, Dca56170, Dca51787, Dca5494, Dca28679, Dca57482, Dca23435, Dca20484, Dca43413, Dca19928, Dca10122, Dca61575, Dca45215, Dca3235, Dca46288, Dca46297, Dca35347, Dca55960, Dca34050, Dca1355, Dca51349, Dca6939, Dca2260,
Dca3889, Dca44479, Dca61607, Dca13856, Dca22720, Dca56107, Dca19236, Dca31271, Dca6718, Dca5799, Dca58517, Dca26062, Dca13936, Dca48922, Dca33858, Dca16197, Dca38245, Dca19798, Dca29140, Dca62254, Dca46985, Dca3865, Dca48040, Dca3179, Dca62604,
Dca58572, Dca9536, Dca46756, Dca26831, Dca47784, Dca4428, Dca13081, Dca29502, Dca37889, Dca12711, Dca51691, Dca25185, Dca19763, Dca32725, Dca1189, Dca43657, Dca12161, Dca50295, Dca27478, Dca35642, Dca247, Dca37256, Dca4873, Dca27186, Dca47677,
Dca6827, Dca41133, Dca31282, Dca47415, Dca22896, Dca53167, Dca36269, Dca52099, Dca16390, Dca39631, Dca25160, Dca57219, Dca37969, Dca27544, Dca25622, Dca43306, Dca22326, Dca41012, Dca62420, Dca39650, Dca56446, Dca22556, Dca61855, Dca56276, Dca51548,
Dca57993, Dca43209, Dca26042, Dca6022, Dca26903, Dca42463, Dca44811, Dca42277, Dca8526, Dca61, Dca30907, Dca16548, Dca48553, Dca3894, Dca48016, Dca38918, Dca27721, Dca51906, Dca27006, Dca56906, Dca13233, Dca60105, Dca4315, Dca54584, Dca43427,
Dca2754, Dca2174, Dca31707, Dca56934, Dca35627, Dca20016, Dca44950, Dca17278, Dca54018, Dca5070, Dca18508, Dca23370, Dca61580, Dca60954, Dca6790, Dca23335, Dca46612, Dca2304, Dca1910, Dca37717, Dca37765, Dca19611, Dca18095, Dca42211, Dca6799,
Dca49204, Dca43016, Dca5583, Dca30626, Dca34071, Dca39226, Dca34498, Dca382, Dca31391, Dca5864, Dca20905, Dca50695, Dca28327, Dca14181, Dca45650, Dca54310, Dca12817, Dca54655, Dca27992, Dca45207, Dca37138, Dca36980, Dca45581, Dca54438, Dca3368,
Dca22533, Dca46040, Dca51861, Dca41258, Dca40958, Dca11894, Dca4882, Dca26338, Dca22813, Dca17949, Dca42964, Dca2391, Dca1925, Dca51, Dca39100, Dca30910, Dca49542, Dca53248, Dca26166, Dca51984, Dca7740, Dca47090, Dca21205, Dca12040, Dca23821,
Dca6760, Dca48274, Dca30609, Dca35697, Dca52381, Dca58181, Dca33297, Dca9301, Dca6550, Dca48405, Dca21710, Dca59157, Dca56710, Dca52502, Dca4748, Dca52921, Dca47678, Dca33010, Dca41835, Dca20197, Dca58800, Dca15658, Dca243, Dca23434, Dca12821,
Dca39008, Dca39985, Dca4360, Dca3531, Dca46676, Dca30940, Dca34799, Dca31201, Dca57512, Dca30877, Dca3431, Dca62301, Dca50363, Dca23906, Dca18744, Dca31015, Dca24664, Dca4429, Dca31863, Dca23609, Dca47880, Dca22372, Dca35128, Dca10715, Dca51284,
Dca8768, Dca39714, Dca60577, Dca34906, Dca62187, Dca38088, Dca39992, Dca57940, Dca10488, Dca43639, Dca18599, Dca29259, Dca10652, Dca17867, Dca52170, Dca11309, Dca19513, Dca7547, Dca31127, Dca48119, Dca14608, Dca56960, Dca11666, Dca57066, Dca49213,
Dca18135, Dca46075, Dca15587, Dca48654, Dca26539, Dca50184, Dca13126, Dca22298, Dca24484, Dca51704, Dca44178, Dca60245, Dca57639, Dca55560, Dca4397, Dca56327, Dca2434, Dca39046, Dca30184, Dca18887, Dca48927, Dca12511, Dca43302, Dca22086, Dca10470,
Dca19994, Dca53637, Dca54687, Dca52881, Dca61303, Dca53249, Dca9145, Dca30655, Dca18461, Dca40806, Dca54778, Dca10783, Dca42102, Dca639, Dca54762, Dca47561, Dca39239, Dca25437, Dca42043, Dca42867, Dca5499, Dca54188, Dca20545, Dca52932, Dca60639,
Dca53228, Dca3755, Dca19003, Dca60150, Dca10050, Dca13863, Dca45790, Dca29375, Dca28183, Dca22430, Dca47025, Dca364, Dca17606, Dca30219, Dca24915, Dca9306, Dca61227, Dca28583, Dca30639, Dca654, Dca37555, Dca27885, Dca4712, Dca53269, Dca9177,
Dca6280, Dca36181, Dca21006, Dca13191, Dca57916, Dca20736, Dca28784, Dca9465, Dca60202, Dca27547, Dca13503, Dca9652, Dca18925, Dca20521, Dca47995, Dca35064, Dca19291, Dca56248, Dca10609, Dca20044, Dca57104, Dca3605, Dca54414, Dca4336, Dca10865,
Dca60426, Dca61416, Dca32523, Dca52004, Dca46562, Dca48833, Dca13510, Dca9225, Dca2551, Dca45012, Dca3209, Dca885, Dca50723, Dca60433, Dca44175, Dca13949, Dca23925, Dca19245, Dca5803, Dca54860, Dca22147, Dca39991, Dca29837, Dca32978, Dca44936,
Dca35528, Dca44108, Dca40874, Dca2664, Dca29749, Dca30737, Dca26617, Dca49561, Dca15428, Dca59172, Dca60596, Dca56311, Dca15066, Dca13188, Dca6859, Dca58094, Dca6427, Dca39345, Dca40315, Dca11093, Dca24445, Dca43757, Dca7826, Dca17265, Dca30641,
Dca4949, Dca43210, Dca29148, Dca13353, Dca51399, Dca53392, Dca31036, Dca5019, Dca17441, Dca48981, Dca49786, Dca6473, Dca6674, Dca6650, Dca13289, Dca36839, Dca47654, Dca39542, Dca56526, Dca1992, Dca32116, Dca38475, Dca5380, Dca27150, Dca20399,
Dca27025, Dca42788, Dca27110, Dca19265, Dca35164, Dca42962, Dca37800, Dca56957, Dca2385, Dca46117, Dca58440, Dca45575, Dca58639, Dca52556, Dca40281, Dca57897, Dca5446, Dca4004, Dca19067, Dca31661, Dca20133, Dca59548, Dca43143, Dca11073, Dca57431,
Dca61403, Dca14423, Dca38897, Dca62429, Dca29758, Dca58212, Dca42890, Dca55283, Dca33619, Dca58022, Dca51615, Dca4095, Dca44395, Dca37962, Dca27311, Dca30824, Dca55088, Dca48044, Dca46051, Dca13507, Dca38356, Dca28608, Dca43840, Dca52449, Dca8268,
Dca31325, Dca60818, Dca44292, Dca2868, Dca52670, Dca44092, Dca3332, Dca43806, Dca54451, Dca44232, Dca32146, Dca10837, Dca47560, Dca39966, Dca33898, Dca57200, Dca10665, Dca54958, Dca25028, Dca11879, Dca17329, Dca13804, Dca48811, Dca61599, Dca41704,
Dca40875, Dca29817, Dca4799, Dca61253, Dca33084, Dca21568, Dca32672, Dca38908, Dca53699, Dca29132, Dca10841, Dca62142, Dca29565, Dca45840, Dca36788, Dca42769, Dca28504, Dca61605, Dca45933, Dca58810, Dca20810, Dca32890, Dca46813, Dca49199, Dca30073,
Dca56108, Dca49589, Dca45848, Dca49713, Dca40240, Dca5593, Dca37034, Dca22366, Dca29209, Dca46168, Dca50296, Dca11914, Dca55766, Dca35876, Dca25987, Dca27807, Dca60346, Dca45806, Dca47638, Dca31791, Dca10979, Dca45247, Dca12483, Dca47491, Dca8921,
Dca32239, Dca41952, Dca46548, Dca16700, Dca16223, Dca24435, Dca58008, Dca1239, Dca15248, Dca4827, Dca14802, Dca52088, Dca25407, Dca3815, Dca24771, Dca32822, Dca60655, Dca25888, Dca14271, Dca55606, Dca53607, Dca47345, Dca10007, Dca3483, Dca5625,
Dca14070, Dca42405, Dca38238, Dca36142, Dca9303, Dca39249, Dca25816, Dca12879, Dca8388, Dca12207, Dca46956, Dca7990, Dca39668, Dca11317, Dca25762, Dca50271, Dca60217, Dca38572, Dca24935, Dca54987, Dca56617, Dca24510, Dca29240, Dca42306, Dca44214,
Dca22928, Dca23574, Dca42151, Dca54699, Dca42030, Dca10103, Dca15907, Dca23558, Dca61963, Dca959, Dca58150, Dca49622, Dca40854, Dca12927, Dca59778, Dca6140, Dca25755, Dca57185, Dca33700, Dca22401, Dca30075, Dca973, Dca20775, Dca40301, Dca23034,
Dca12166, Dca21905, Dca47916, Dca15297, Dca7132, Dca36369, Dca56956, Dca1912, Dca60207, Dca42991, Dca42328, Dca257, Dca16550, Dca33821, Dca51963, Dca18035, Dca28245, Dca33331, Dca25717, Dca5126, Dca48395, Dca46178, Dca49613, Dca14852, Dca42638,
Dca25306, Dca47552, Dca35051, Dca28459, Dca21064, Dca31868, Dca36620, Dca44429, Dca39849, Dca40218, Dca58446, Dca47497, Dca14862, Dca42634, Dca39245, Dca31186, Dca21705, Dca25108, Dca20189, Dca4859, Dca52463, Dca43577, Dca55500, Dca23409, Dca49158,
Dca26643, Dca18355, Dca37348, Dca45341, Dca53135, Dca56848, Dca3467, Dca55928, Dca22246, Dca51662, Dca60124, Dca11432, Dca5791, Dca27448, Dca24923, Dca56334, Dca50587, Dca35742, Dca44899, Dca38001, Dca34815, Dca7402, Dca50716, Dca49939, Dca49514,
Dca40309, Dca27171, Dca42160, Dca6668, Dca28131, Dca39273, Dca61166, Dca24912, Dca46970, Dca42997, Dca45083, Dca46191, Dca22565, Dca16956, Dca22608, Dca62354, Dca56218, Dca31926, Dca38786, Dca46864, Dca35795, Dca55080, Dca51530, Dca46246, Dca4941,
Dca23486, Dca16955, Dca16426, Dca54287, Dca44871, Dca23607, Dca14521, Dca39887, Dca35013, Dca25270, Dca28550, Dca23981, Dca17691, Dca5629, Dca31191, Dca43604, Dca20327, Dca3069, Dca21803, Dca44602, Dca7182, Dca36712, Dca60370, Dca61717, Dca30902,
Dca36197, Dca989, Dca49566, Dca56369, Dca44408, Dca54669, Dca4957, Dca41372, Dca46499, Dca37659, Dca25770, Dca60382, Dca2122, Dca49476, Dca33104, Dca30133, Dca52115, Dca55886, Dca59958, Dca15114, Dca55937, Dca18767, Dca54068, Dca31336, Dca29563,
Dca24259, Dca42893, Dca35497, Dca19833, Dca44179, Dca50514, Dca7750, Dca4872, Dca59271, Dca10621, Dca48569, Dca48006, Dca21474, Dca8872, Dca28688, Dca41484, Dca48398, Dca14358, Dca45587, Dca27973, Dca47825, Dca60439, Dca4556, Dca20464, Dca26789,
Dca50729, Dca56490, Dca11429, Dca54642, Dca37505, Dca53180, Dca59168, Dca24645, Dca34187, Dca36617, Dca29299, Dca2715, Dca1764, Dca44345, Dca25389, Dca30814, Dca52944, Dca4736, Dca25642, Dca40709, Dca61598, Dca61092, Dca57374, Dca17591, Dca56172,
Dca35442, Dca58066, Dca871, Dca6669, Dca48154, Dca60385, Dca34163, Dca7066, Dca47002, Dca21061, Dca37772, Dca24837, Dca41059, Dca14935, Dca104, Dca9266, Dca50801, Dca34914, Dca45935, Dca3771, Dca20940, Dca35505, Dca30919, Dca6413, Dca4404,
Dca58563, Dca15574, Dca60670, Dca54076, Dca56068, Dca41335, Dca14473, Dca44843, Dca49058, Dca26427, Dca26203, Dca3856, Dca61321, Dca6116, Dca5041, Dca28499, Dca27571, Dca46251, Dca61574, Dca58654, Dca45979, Dca59290, Dca36394, Dca40025, Dca58093,
Dca25957, Dca18590, Dca41279, Dca8011, Dca61467, Dca6452, Dca4877, Dca35252, Dca31113, Dca55785, Dca54791, Dca6500, Dca53928, Dca60227, Dca55439, Dca28945, Dca805, Dca47862, Dca49674, Dca730, Dca37907, Dca58187, Dca2641, Dca3737, Dca16034,
Dca59615, Dca6107, Dca40690, Dca1391, Dca59773, Dca24730, Dca39674, Dca7158, Dca47258, Dca14196, Dca33247, Dca52549, Dca3389, Dca10227, Dca28237, Dca44360, Dca28549, Dca8902, Dca57701, Dca42672, Dca32727, Dca51602, Dca1841, Dca29996, Dca13809,
Dca43215, Dca51190, Dca62362, Dca20129, Dca31615, Dca29097, Dca22614, Dca16211, Dca10987, Dca13648, Dca48009, Dca46498, Dca28410, Dca19072, Dca33197, Dca14302, Dca12402, Dca19122, Dca46915, Dca17455, Dca1789, Dca32642, Dca15867, Dca21177, Dca48007,
Dca58086, Dca13666, Dca27124, Dca11180, Dca29712, Dca55601, Dca43590, Dca22642, Dca24134, Dca9683, Dca61764, Dca32729, Dca21639, Dca24906, Dca20761, Dca4012, Dca8709, Dca2623, Dca59903, Dca44433, Dca3045, Dca29316, Dca16869, Dca40710, Dca46657,
Dca20841, Dca46160, Dca45202, Dca3772, Dca51764, Dca59829, Dca29516, Dca61743, Dca41862, Dca34420, Dca5123, Dca42515, Dca10881, Dca8796, Dca13970, Dca39852, Dca40769, Dca11663, Dca42552, Dca2795, Dca9132, Dca2945, Dca31593, Dca38894, Dca17453,
Dca50061, Dca41421, Dca57730, Dca19883, Dca33725, Dca8687, Dca21385, Dca57227, Dca38649, Dca28248, Dca9309, Dca49153, Dca45632, Dca39031, Dca39672, Dca51436, Dca24528, Dca56953, Dca7063, Dca62568, Dca41453, Dca24180, Dca21758, Dca26440, Dca20959,
Dca4480, Dca7378, Dca5700, Dca244, Dca44539, Dca41060, Dca38601, Dca45073, Dca23102, Dca13422, Dca61570, Dca7317, Dca4811, Dca32675, Dca11053, Dca13464, Dca8971, Dca6549, Dca34831, Dca21932, Dca8898, Dca52412, Dca3265, Dca43380, Dca15700,
Dca37650, Dca56056, Dca32969, Dca10511, Dca47917, Dca35284, Dca17006, Dca35245, Dca27846, Dca27026, Dca54359, Dca57216, Dca3510, Dca21477, Dca42282, Dca20447, Dca32995, Dca4372, Dca52546, Dca34259, Dca15503, Dca6390, Dca22224
